Pathway: Cell cycle - Caulobacter - Phaeobacter gallaeciensis DSM 26640
KEGG pathway pgd04112
Organism: Phaeobacter gallaeciensis DSM 26640 (Prokaryotes > Bacteria > Alphaproteobacteria > Phaeobacter)
Projected from a reference pathway through KEGG orthologs, so not all of it need apply to this organism.
Class: Cellular Processes > Cell growth and death

Cell cycle progression of Caulobacter crescentus is implemented by an elaborate transcriptional regulatory network. During the life cycle, Caulobacter divides asymmetrically producing two distinct cell types with specialized development programs. The sessile stalked cell immediately initiates a new round of division cycle, whereas the motile swarmer cell remains in the G1 phase for a defined interval before differentiating into the stalked cell and entering into the S phase. The division process is centered around three master regulator proteins, DnaA, GcrA, and CtrA. DnaA and GcrA together drive the synthesis of proteins needed to complete DNA replication. CtrA controls the transcription of a diverse group of genes, which are required for essential morphological, metabolic, and cell cycle events.

Interactions and regulation (reference wiring, genes placed by orthology):
* Gal_00001 [dnaA] induces expression of Gal_00966 [gcrA] and Gal_02402 [dnaB].
* Gal_00966 [gcrA] induces expression of Gal_01967 [ctrA].
* Gal_00966 [gcrA] represses expression of Gal_02402 [dnaB].
* Gal_01967 [ctrA] induces expression of Gal_02524 [ftsQ], Gal_02522 [ftsZ], Gal_02523 [ftsA], Gal_02531 [ftsW], Gal_02530 [murG], Gal_03416 [ccrM] and Gal_02637 [pleD].
* Gal_01877 [cckA] activates Gal_01846 [chpT] by phosphorylation.
* Gal_01846 [chpT] activates Gal_01967 [ctrA] by phosphorylation.
* Gal_01350 [lon] inhibits Gal_03416 [ccrM].
* The complex of Gal_01773 [clpP]/Gal_02153 [clpP]/Gal_04446 [clpP] + Gal_02152 [clpX] inhibits Gal_01967 [ctrA].

Genes:
* Gal_01350: ATP-dependent protease La [K01338; EC 3.4.21.53]
* Gal_01773: Protease subunit of ATP-dependent Clp protease [K01358; EC 3.4.21.92]
* Gal_02153: Protease subunit of ATP-dependent Clp protease [K01358; EC 3.4.21.92]
* Gal_04446: Protease subunit of ATP-dependent Clp protease [K01358; EC 3.4.21.92]
* Gal_00001: chromosomal replication initiator protein DnaA [K02313]
* Gal_02402: replicative DNA helicase [K02314; EC 5.6.2.3]
* Gal_02637: response regulator receiver modulated diguanylate cyclase [K02488; EC 2.7.7.65]
* Gal_02530: UDP-N-acetylglucosamine:LPS N-acetylglucosamine transferase [K02563; EC 2.4.1.227]
* Gal_02522: cell division protein FtsZ [K03531]
* Gal_02152: endopeptidase Clp ATP-binding protein regulatory subunit (clpX) [K03544]
* Gal_02531: cell division protein FtsW [K03588; EC 2.4.99.28]
* Gal_02524: Cell division septal protein [K03589]
* Gal_02523: cell division protein FtsA [K03590]
* Gal_01452: aspartyl protease family protein [K06985]
* Gal_01977: RIP metalloprotease RseP [K11749; EC 3.4.24.-]
* Gal_03416: DNA modification methylase [K13581; EC 2.1.1.72]
* Gal_00966: GcrA cell cycle regulator [K13583]
* Gal_01967: Response regulator [K13584]
* Gal_01877: His Kinase [K13587; EC 2.7.13.3]
* Gal_01846: Uncharacterized protein in bacteria [K13588]
